Organism: Schizophyllum amplum. Proteins placed by automatic annotation (unreviewed entries).

Sub-pathway: sirohydrochlorin from precorrin-2
Step 1 of 1: precorrin-2 dehydrogenase (EC 1.3.1.76). Genes: BD626DRAFT_497986 (A0A550CCT8)
  precorrin-2 + NAD(+) = sirohydrochlorin + NADH + 2 H(+) [RHEA:15613]

Pathway: siroheme biosynthesis (porphyrin-containing compound metabolism) in Schizophyllum amplum.
